Organism: Aminipila terrae. Proteins placed by automatic annotation (unreviewed entries).

Sub-pathway: 5-phospho-alpha-D-ribose 1-diphosphate from D-ribose 5-phosphate (route I)
Step 1 of 1: ribose-phosphate diphosphokinase (EC 2.7.6.1). Genes: prs (Ami3637_02240, A0A6P1ME07)
  D-ribose 5-phosphate + ATP = 5-phospho-alpha-D-ribose 1-diphosphate + AMP + H(+) [RHEA:15609]

Not placed at a step:
Member: phosphopentomutase (EC 5.4.2.7). Genes: deoB (Ami3637_14140, A0A6P1ML15)
  2-deoxy-alpha-D-ribose 1-phosphate = 2-deoxy-D-ribose 5-phosphate [RHEA:27658]
  alpha-D-ribose 1-phosphate = D-ribose 5-phosphate [RHEA:18793]

Pathway: 5-phospho-alpha-D-ribose 1-diphosphate biosynthesis (metabolic intermediate biosynthesis) in Aminipila terrae.
